# Chloroalkane and chloroalkene degradation - Methylobacterium sp. 4-46
KEGG pathway met00625
Organism: Methylobacterium sp. 4-46 (Prokaryotes > Bacteria > Alphaproteobacteria > Methylobacterium)
Derived from the reference map by orthology, which does not show that the pathway is active here.
Class: Metabolism > Xenobiotics biodegradation and metabolism

## Reactions
- 2-Chloroethanol => Chloroacetaldehyde. 2-Chloroethanol + 2 Ferricytochrome c <=> Chloroacetaldehyde + 2 Ferrocytochrome c + 2 H+ (R05285, EC 1.1.2.8). Catalysed by alcohol dehydrogenase (cytochrome c): M446_3624.
- Chloroacetic acid => Glycolate. Chloroacetic acid + H2O <=> Glycolate + Hydrochloric acid (R05287, EC 3.8.1.2, 3.8.1.3). Catalysed by 2-haloacid dehalogenase: M446_3414, M446_5307, M446_5721; haloacetate dehalogenase: M446_6061.
- trans-3-Chloro-2-propene-1-ol => trans-3-Chloroallyl aldehyde. trans-3-Chloro-2-propene-1-ol + NAD+ <=> trans-3-Chloroallyl aldehyde + NADH + H+ (R05233, EC 1.1.1.1). Catalysed by alcohol dehydrogenase, propanol-preferring: M446_6106.
- cis-3-Chloro-2-propene-1-ol => cis-3-Chloroallyl aldehyde. cis-3-Chloro-2-propene-1-ol + NAD+ <=> cis-3-Chloroallyl aldehyde + NADH + H+ (R05234, EC 1.1.1.1). Catalysed by alcohol dehydrogenase, propanol-preferring: M446_6106.
- Acetylene => Ethylene. Acetylene + Reduced ferredoxin + 2 H+ + ATP + H2O <=> Ethylene + Oxidized ferredoxin + ADP + Orthophosphate (R05496, EC 1.18.6.1). Catalysed by nitrogenase molybdenum-iron protein alpha chain: M446_3535; nitrogenase iron protein NifH: M446_3534; nitrogenase molybdenum-iron protein beta chain: M446_3536.
